transport > ammonium
Chlamydomonas reinhardtii, MapMan bin assignment (MapMan 3, JGI v5.5)

Identifier: 34.5
Parent bin: transport

Genes assigned to this bin (11):
CHLRE_07g355650v5, CHLRE_06g293051v5, CHLRE_06g284150v5, CHLRE_12g531050v5, CHLRE_02g111050v5, CHLRE_09g400750v5, CHLRE_12g531000v5, CHLRE_03g159254v5, CHLRE_01g058886v5, CHLRE_14g629920v5, CHLRE_13g569850v5
